# Cell cycle organisation > DNA replication > elongation > DNA polymerase alpha complex > primase component POLA3

Organism: Setaria italica
Source: MapMan bin assignment (PLAZA 5.0)

Genes assigned to this bin (1):
- Seita.7G073600

Identifier: 13.2.3.1.3
Parent bin: Cell cycle organisation > DNA replication > elongation > DNA polymerase alpha complex
